Lipoprotein biosynthesis (N-acyl transfer) in Massilia glaciei

Class: Protein modification. Proteins placed by automatic annotation (unreviewed entries).

Member: apolipoprotein N-acyltransferase (EC 2.3.1.269). Genes: lnt (C7C56_022305, A0A2U2HF78)
  N-terminal S-1,2-diacyl-sn-glyceryl-L-cysteinyl-[lipoprotein] + a glycerophospholipid = N-acyl-S-1,2-diacyl-sn-glyceryl-L-cysteinyl-[lipoprotein] + a 2-acyl-sn-glycero-3-phospholipid + H(+) [RHEA:48228]
